Dimethylallyl diphosphate biosynthesis in Actinomadura kijaniata

Class: Isoprenoid biosynthesis. Proteins placed by automatic annotation (unreviewed entries).

Sub-pathway: dimethylallyl diphosphate from (2E)-4-hydroxy-3-methylbutenyl diphosphate
Step 1 of 1: 4-hydroxy-3-methylbut-2-enyl diphosphate reductase (EC 1.17.7.4). Genes: ispH (HNR61_000105, A0A7W3QIQ3)
  dimethylallyl diphosphate + 2 oxidized [2Fe-2S]-[ferredoxin] + H2O = (2E)-4-hydroxy-3-methylbut-2-enyl diphosphate + 2 reduced [2Fe-2S]-[ferredoxin] + 2 H(+) [RHEA:24825]
  isopentenyl diphosphate + 2 oxidized [2Fe-2S]-[ferredoxin] + H2O = (2E)-4-hydroxy-3-methylbut-2-enyl diphosphate + 2 reduced [2Fe-2S]-[ferredoxin] + 2 H(+) [RHEA:24488]

Sub-pathway: dimethylallyl diphosphate from isopentenyl diphosphate
Step 1 of 1: isopentenyl-diphosphate Delta-isomerase (EC 5.3.3.2). Genes: idi (HNR61_003749, A0A7W3QM24)
  isopentenyl diphosphate = dimethylallyl diphosphate [RHEA:23284]
